Pathway: Oxidative phosphorylation - Pelagovum pacificum
KEGG pathway ppaf00190
Organism: Pelagovum pacificum (Prokaryotes > Bacteria > Alphaproteobacteria > Pelagovum)
The steps and any description are KEGG's general ones. This genome's genes are matched to them by orthology.
Class: Metabolism > Energy metabolism

## Reactions
Succinate + Quinone => Fumarate + Hydroquinone. Quinone + Succinate <=> Hydroquinone + Fumarate (R02164, EC 1.3.5.1). Catalysed by succinate dehydrogenase flavoprotein subunit: I8N54_16865; succinate dehydrogenase iron-sulfur subunit: I8N54_16850; succinate dehydrogenase cytochrome b subunit: sdhC (I8N54_16875); succinate dehydrogenase membrane anchor subunit: I8N54_16870.
Ubiquinone + NADH + H+ => Ubiquinol + NAD+. Ubiquinone + NADH + H+ + 4 H+ <=> Ubiquinol + NAD+ + 4 H+ (R11945, EC 7.1.1.2). Catalysed by NADH-quinone oxidoreductase subunit A: I8N54_06265; NADH-quinone oxidoreductase subunit B: I8N54_06270; NADH-quinone oxidoreductase subunit C: I8N54_06275; NADH-quinone oxidoreductase subunit D: I8N54_06280; NADH-quinone oxidoreductase subunit E: I8N54_06290; NADH-quinone oxidoreductase subunit F: nuoF (I8N54_06305); NADH-quinone oxidoreductase subunit G: I8N54_06345; NADH-quinone oxidoreductase subunit H: nuoH (I8N54_06355); NADH-quinone oxidoreductase subunit I: nuoI (I8N54_06360); NADH-quinone oxidoreductase subunit J: I8N54_06370; NADH-quinone oxidoreductase subunit K: nuoK (I8N54_06385); NADH-quinone oxidoreductase subunit M: I8N54_06400; NADH-quinone oxidoreductase subunit N: nuoN (I8N54_06405).

## Other genes on the map
petA (I8N54_00235): ubiquinol-cytochrome c reductase iron-sulfur subunit [K00411; EC 7.1.1.8]
I8N54_00230: cytochrome b N-terminal domain-containing protein [K00412]
I8N54_00225: cytochrome c1 [K00413]
I8N54_06010: protoheme IX farnesyltransferase [K02257; EC 2.5.1.141]
I8N54_06025: cytochrome c oxidase subunit 3 [K02276; EC 7.1.1.9]
ctaD (I8N54_14805): cytochrome c oxidase subunit I [K02274; EC 7.1.1.9]
ctaD (I8N54_14065): cytochrome c oxidase subunit I [K15408; EC 7.1.1.9]
coxB (I8N54_06005): cytochrome c oxidase subunit II [K02275; EC 7.1.1.9]
coxB (I8N54_14070): cytochrome c oxidase subunit II [K02275; EC 7.1.1.9]
I8N54_06020: cytochrome c oxidase assembly protein [K02258]
I8N54_08805: COX15/CtaA family protein [K02259; EC 1.17.99.9]
ccoN (I8N54_18400): cytochrome-c oxidase, cbb3-type subunit I [K00404; EC 7.1.1.9]
ccoO (I8N54_18395): cytochrome-c oxidase, cbb3-type subunit II [K00405]
I8N54_18390: cbb3-type cytochrome c oxidase subunit 3 [K00407]
ccoP (I8N54_18385): cytochrome-c oxidase, cbb3-type subunit III [K00406]
I8N54_05920: cytochrome ubiquinol oxidase subunit I [K00425; EC 7.1.1.7]
cydB (I8N54_05925): cytochrome d ubiquinol oxidase subunit II [K00426; EC 7.1.1.7]
I8N54_15410: cytochrome c family protein [K08738]
I8N54_17175: cytochrome c family protein [K08738]
I8N54_14910: F0F1 ATP synthase subunit alpha [K02111; EC 7.1.2.2, 7.2.2.1]
atpD (I8N54_14900): F0F1 ATP synthase subunit beta [K02112; EC 7.1.2.2, 7.2.2.1]
I8N54_14905: F0F1 ATP synthase subunit gamma [K02115]
I8N54_14915: F0F1 ATP synthase subunit delta [K02113]
I8N54_14895: F0F1 ATP synthase subunit epsilon [K02114]
I8N54_02385: F0F1 ATP synthase subunit A [K02108]
I8N54_02395: F0F1 ATP synthase subunit B' [K02109]
I8N54_02400: F0F1 ATP synthase subunit B [K02109]
I8N54_02390: F0F1 ATP synthase subunit C [K02110]
I8N54_18785: inorganic diphosphatase [K01507; EC 3.6.1.1]
I8N54_16365: manganese-dependent inorganic pyrophosphatase [K15986; EC 3.6.1.1]
I8N54_10745: RNA degradosome polyphosphate kinase [K00937; EC 2.7.4.1]
ppk2 (I8N54_03890): polyphosphate kinase 2 [K22468; EC 2.7.4.34]
ppk2 (I8N54_08720): polyphosphate kinase 2 [K22468; EC 2.7.4.34]

## Modules complete in this genome
Cytochrome c oxidase, cbb3-type (M00156)
Succinate dehydrogenase, prokaryotes (M00149)
Cytochrome bc1 complex respiratory unit (M00151)
Cytochrome c oxidase, prokaryotes (M00155)
F-type ATPase, prokaryotes and chloroplasts (M00157)
